Oropetium_20150105_08699 targets
Oropetium thomaeum, PlantRegMap

Method: promoter motif matches that lie in conserved elements or pass the FunTFBS conservation filter

Targets with a functional binding site (FunTFBS) (5):
Oropetium_20150105_05816, Oropetium_20150105_13322, Oropetium_20150105_19037, Oropetium_20150105_22643, Oropetium_20150105_24176

Targets with a motif in a conserved element (21):
Oropetium_20150105_15845, Oropetium_20150105_05233, Oropetium_20150105_18496, Oropetium_20150105_07568, Oropetium_20150105_13026, Oropetium_20150105_18657, Oropetium_20150105_08249, Oropetium_20150105_00494, Oropetium_20150105_10197, Oropetium_20150105_01831, Oropetium_20150105_08015, Oropetium_20150105_25893, Oropetium_20150105_17558, Oropetium_20150105_17935, Oropetium_20150105_22788, Oropetium_20150105_20626, Oropetium_20150105_18697, Oropetium_20150105_16597, Oropetium_20150105_06833, Oropetium_20150105_07838, Oropetium_20150105_24806
